Xylogalacturonan biosynthesis

Organism: Camelina sativa
Source: Plant Reactome R-CST-5655010; GO: xylogalacturonan metabolic process (GO:0010398)

Inferred computationally, by protein orthology, from the curated rice pathway; names of forms and residue numbers follow that pathway's proteins.

Parent pathway: Carbohydrate metabolism

Steps:

1. homogalacturonan + UDP-xyl => xylogalacturonan + UDP
Equation: homogalacturonan + UDP-Xyl → xylogalacturonan + UDP
Location: Golgi lumen
Enzyme or catalyst: xylosyltransferase, UDP-xylosyltransferase activity
Where:
  UDP-Xyl = UDP-alpha-D-xylose(2-)
  xylosyltransferase = any of Homologues of XGD like (LOC_Os06g46700), Homologues of XGD like (LOC_Os07g09050)
  Homologues of XGD like (LOC_Os06g46700) = any of Csa12g069280, Csa13g023220, LOC104719221, Csa13g013890, LOC104769328, LOC104705377, LOC104731846, Csa09g028380, LOC104770408, Csa11g044530, Csa06g013090
  Homologues of XGD like (LOC_Os07g09050) = any of Csa13g003880, Csa19g011400, Csa01g008690, LOC104768563, LOC104708743, Csa15g009380

Members (17): Csa01g008690, Csa06g013090, Csa09g028380, Csa11g044530, Csa12g069280, Csa13g003880, Csa13g013890, Csa13g023220, Csa15g009380, Csa19g011400, LOC104705377, LOC104708743, LOC104719221, LOC104731846, LOC104768563, LOC104769328, LOC104770408